7-cyano-7-deazaguanine biosynthesis in Candidatus Electrothrix marina

Class: Purine metabolism. Proteins placed by automatic annotation (unreviewed entries).

Member: 6-carboxytetrahydropterin synthase (EC 4.1.2.50). Genes: VU01_11995 (A0A444JDI6)
  7,8-dihydroneopterin 3'-triphosphate + H2O = 6-carboxy-5,6,7,8-tetrahydropterin + triphosphate + acetaldehyde + 2 H(+) [RHEA:27966]
Member: 7-carboxy-7-deazaguanine synthase (EC 4.3.99.3). Genes: queE (VU01_11994, A0A444JDJ9)
  6-carboxy-5,6,7,8-tetrahydropterin + H(+) = 7-carboxy-7-carbaguanine + NH4(+) [RHEA:27974]
